Prunus brigantina (part 2 of 2)

GT1+GT1
  PRUBRI_6G061800 (fragment) [CAL8998935.1]
  PRUBRI_3G362700 [CAL9013452.1]
  PRUBRI_3G351100 (fragment) [CAL9013336.1]
  PRUBRI_6G337100 (fragment) [CAL9001688.1]
GT2
  PRUBRI_5G230000 [CAL9030621.1]
  PRUBRI_5G213500 (fragment) [CAL9030456.1]
  PRUBRI_7G421100 [CAL9028257.1]
  PRUBRI_5G213800 [CAL9030459.1]
  PRUBRI_1G749500 [CAL8996940.1]
  PRUBRI_2G199500 [CAL9005818.1]
  PRUBRI_1G045800 [CAL8989903.1]
  PRUBRI_8G346500 [CAL9023157.1]
  PRUBRI_3G390000 [CAL9013725.1]
  PRUBRI_2G024800 [CAL9004071.1]
  PRUBRI_3G390100 [CAL9013726.1]
  PRUBRI_3G389700 [CAL9013722.1]
  PRUBRI_6G147200 [CAL8999789.1]
  PRUBRI_1G047100 [CAL8989916.1]
  PRUBRI_2G220000 (fragment) [CAL9006023.1]
  PRUBRI_8G372800 [CAL9023420.1]
  PRUBRI_5G213700 [CAL9030458.1]
  PRUBRI_1G046300 [CAL8989908.1]
  PRUBRI_3G389900 [CAL9013724.1]
  PRUBRI_4G076000 [CAL9015692.1]
  PRUBRI_6G030000 [CAL8998617.1]
  PRUBRI_1G046500 (fragment) [CAL8989910.1]
  PRUBRI_3G389800 (fragment) [CAL9013723.1]
  PRUBRI_3G327400 [CAL9013099.1]
  PRUBRI_2G423300 [CAL9008056.1]
  PRUBRI_3G473600 [CAL9014561.1]
  PRUBRI_5G213300 (fragment) [CAL9030454.1]
  PRUBRI_7G253400 [CAL9026580.1]
  PRUBRI_4G244600 [CAL9017378.1]
  PRUBRI_2G199600 [CAL9005819.1]
  PRUBRI_1G719200 [CAL8996637.1]
  PRUBRI_5G004700 [CAL9028368.1]
  PRUBRI_1G005500 [CAL8989500.1]
  PRUBRI_1G672700 [CAL8996172.1]
  PRUBRI_8G334700 [CAL9023039.1]
  PRUBRI_2G520800 [CAL9009031.1]
  PRUBRI_5G047600 [CAL9028797.1]
  PRUBRI_5G047400 [CAL9028795.1]
  PRUBRI_8G059900 [CAL9020291.1]
  PRUBRI_6G029700 [CAL8998614.1]
  PRUBRI_6G245400 [CAL9000771.1]
GT2+GT2
  PRUBRI_6G030200 [CAL8998619.1]
GT4
  PRUBRI_1G754500 [CAL8996990.1]
  PRUBRI_7G403500 [CAL9028081.1]
  PRUBRI_7G344300 [CAL9027489.1]
  PRUBRI_5G346700 [CAL9031788.1]
  PRUBRI_4G322200 [CAL9018154.1]
  PRUBRI_2G324000 [CAL9007063.1]
  PRUBRI_6G442500 [CAL9002742.1]
  PRUBRI_1G191500 [CAL8991360.1]
  PRUBRI_8G004300 [CAL9019735.1]
  PRUBRI_4G209000 (fragment) [CAL9017022.1]
  PRUBRI_3G096500 [CAL9010247.1]
  PRUBRI_4G393800 [CAL9018870.1]
  PRUBRI_6G006300 [CAL8998380.1]
  PRUBRI_6G197500 [CAL9000292.1]
  PRUBRI_1G234900 [CAL8991794.1]
  PRUBRI_1G191400 [CAL8991359.1]
  PRUBRI_5G027000 [CAL9028591.1]
  PRUBRI_4G212200 [CAL9017054.1]
  PRUBRI_5G179700 (fragment) [CAL9030118.1]
  PRUBRI_7G310800 [CAL9027154.1]
  PRUBRI_7G222700 [CAL9026273.1]
  PRUBRI_2G440600 [CAL9008229.1]
  PRUBRI_5G083800 (fragment) [CAL9029159.1]
  PRUBRI_3G018800 [CAL9009360.1]
  PRUBRI_8G427800 [CAL9023970.1]
  PRUBRI_6G324900 (fragment) [CAL9001566.1]
  PRUBRI_1G621700 [CAL8995662.1]
  PRUBRI_5G084000 [CAL9029161.1]
  PRUBRI_6G079300 [CAL8999110.1]
GT5
  PRUBRI_5G226900 [CAL9030590.1]
  PRUBRI_6G369500 [CAL9002012.1]
  PRUBRI_6G199900 [CAL9000316.1]
  PRUBRI_3G460100 [CAL9014426.1]
  PRUBRI_2G502800 [CAL9008851.1]
  PRUBRI_4G086800 [CAL9015800.1]
  PRUBRI_2G375400 [CAL9007577.1]
  PRUBRI_3G314200 (fragment) [CAL9012967.1]
GT8
  PRUBRI_8G329200 [CAL9022984.1]
  PRUBRI_2G313900 [CAL9006962.1]
  PRUBRI_1G492100 [CAL8994366.1]
  PRUBRI_1G544700 [CAL8994892.1]
  PRUBRI_1G632900 [CAL8995774.1]
  PRUBRI_8G431600 [CAL9024008.1]
  PRUBRI_3G414800 [CAL9013973.1]
  PRUBRI_1G478400 [CAL8994229.1]
  PRUBRI_4G253100 [CAL9017463.1]
  PRUBRI_8G027500 [CAL9019967.1]
  PRUBRI_6G509300 [CAL9003410.1]
  PRUBRI_1G693200 [CAL8996377.1]
  PRUBRI_8G421600 (fragment) [CAL9023908.1]
  PRUBRI_7G295500 [CAL9027001.1]
  PRUBRI_3G433500 [CAL9014160.1]
  PRUBRI_6G478600 [CAL9003103.1]
  PRUBRI_1G215800 [CAL8991603.1]
  PRUBRI_4G001000 [CAL9014942.1]
  PRUBRI_6G537000 [CAL9003687.1]
  PRUBRI_8G027400 [CAL9019966.1]
  PRUBRI_5G108700 [CAL9029408.1]
  PRUBRI_3G469700 [CAL9014522.1]
  PRUBRI_3G332300 [CAL9013148.1]
  PRUBRI_3G006900 [CAL9009241.1]
  PRUBRI_6G488400 (fragment) [CAL9003201.1]
  PRUBRI_3G448800 [CAL9014313.1]
  PRUBRI_5G315400 [CAL9031475.1]
  PRUBRI_8G410800 [CAL9023800.1]
  PRUBRI_1G161800 (fragment) [CAL8991063.1]
  PRUBRI_6G488700 [CAL9003204.1]
  PRUBRI_8G350900 [CAL9023201.1]
GT10
  PRUBRI_8G263900 [CAL9022331.1]
  PRUBRI_1G845700 [CAL8997902.1]
GT13
  PRUBRI_8G330900 [CAL9023001.1]
GT14
  PRUBRI_3G025700 [CAL9009429.1]
  PRUBRI_1G564200 [CAL8995087.1]
  PRUBRI_7G395800 [CAL9028004.1]
  PRUBRI_7G041000 [CAL9024456.1]
  PRUBRI_3G415500 [CAL9013980.1]
  PRUBRI_3G467300 [CAL9014498.1]
  PRUBRI_6G420200 [CAL9002519.1]
  PRUBRI_4G229300 [CAL9017225.1]
  PRUBRI_1G080500 [CAL8990250.1]
GT16
  PRUBRI_3G371500 [CAL9013540.1]
GT17
  PRUBRI_1G471600 [CAL8994161.1]
  PRUBRI_7G401300 [CAL9028059.1]
  PRUBRI_3G486400 [CAL9014689.1]
GT19
  PRUBRI_3G382500 [CAL9013650.1]
GT20
  PRUBRI_1G138200 [CAL8990827.1]
  PRUBRI_5G278100 [CAL9031102.1]
  PRUBRI_1G578800 [CAL8995233.1]
  PRUBRI_4G079100 [CAL9015723.1]
  PRUBRI_1G484700 [CAL8994292.1]
  PRUBRI_4G082900 [CAL9015761.1]
  PRUBRI_4G191800 [CAL9016850.1]
  PRUBRI_3G169600 [CAL9011250.1]
  PRUBRI_5G054200 [CAL9028863.1]
GT21
  PRUBRI_7G374000 [CAL9027786.1]
GT22
  PRUBRI_1G141600 [CAL8990861.1]
  PRUBRI_2G264700 [CAL9006470.1]
  PRUBRI_4G206200 [CAL9016994.1]
GT24
  PRUBRI_1G866000 [CAL8998105.1]
GT28
  PRUBRI_5G330800 [CAL9031629.1]
  PRUBRI_7G405400 [CAL9028100.1]
  PRUBRI_1G647900 [CAL8995924.1]
GT29
  PRUBRI_6G167700 [CAL8999994.1]
  PRUBRI_3G507200 [CAL9014897.1]
  PRUBRI_5G238400 [CAL9030705.1]
GT30
  PRUBRI_7G254900 [CAL9026595.1]
GT31
  PRUBRI_3G398500 [CAL9013810.1]
  PRUBRI_3G398400 [CAL9013809.1]
  PRUBRI_4G099000 [CAL9015922.1]
  PRUBRI_1G666100 [CAL8996106.1]
  PRUBRI_4G272400 (fragment) [CAL9017656.1]
  PRUBRI_1G512100 [CAL8994566.1]
  PRUBRI_2G349800 (fragment) [CAL9007321.1]
  PRUBRI_5G185400 [CAL9030175.1]
  PRUBRI_6G428700 [CAL9002604.1]
  PRUBRI_2G281900 [CAL9006642.1]
  PRUBRI_6G428800 (fragment) [CAL9002605.1]
  PRUBRI_4G022000 (fragment) [CAL9015152.1]
  PRUBRI_5G227500 [CAL9030596.1]
  PRUBRI_6G104600 [CAL8999363.1]
  PRUBRI_1G779200 [CAL8997237.1]
  PRUBRI_1G120600 [CAL8990651.1]
  PRUBRI_5G199000 [CAL9030311.1]
  PRUBRI_2G426900 (fragment) [CAL9008092.1]
  PRUBRI_2G499200 (fragment) [CAL9008815.1]
  PRUBRI_1G495900 [CAL8994404.1]
  PRUBRI_5G285800 [CAL9031179.1]
  PRUBRI_1G120900 [CAL8990654.1]
  PRUBRI_1G161100 [CAL8991056.1]
  PRUBRI_3G392600 [CAL9013751.1]
  PRUBRI_8G002900 [CAL9019721.1]
  PRUBRI_4G208000 [CAL9017012.1]
  PRUBRI_1G755000 [CAL8996995.1]
  PRUBRI_5G232500 [CAL9030646.1]
GT32
  PRUBRI_6G445700 [CAL9002774.1]
  PRUBRI_6G445200 [CAL9002769.1]
GT33
  PRUBRI_4G183900 [CAL9016771.1]
GT34
  PRUBRI_5G302800 [CAL9031349.1]
  PRUBRI_6G378900 [CAL9002106.1]
  PRUBRI_8G421800 [CAL9023910.1]
  PRUBRI_4G168100 [CAL9016613.1]
  PRUBRI_1G200200 [CAL8991447.1]
  PRUBRI_8G421300 [CAL9023905.1]
GT35
  PRUBRI_6G051700 (fragment) [CAL8998834.1]
  PRUBRI_1G014700 (fragment) [CAL8989592.1]
  PRUBRI_6G073300 [CAL8999050.1]
  PRUBRI_1G520800 [CAL8994653.1]
  PRUBRI_4G061500 [CAL9015547.1]
  PRUBRI_2G335900 (fragment) [CAL9007182.1]
  PRUBRI_3G448300 [CAL9014308.1]
  PRUBRI_8G401200 (fragment) [CAL9023704.1]
GT37
  PRUBRI_5G301500 [CAL9031336.1]
  PRUBRI_1G515700 [CAL8994602.1]
GT41
  PRUBRI_7G232700 [CAL9026373.1]
  PRUBRI_6G539700 [CAL9003714.1]
GT43
  PRUBRI_6G393900 [CAL9002256.1]
  PRUBRI_1G711200 [CAL8996557.1]
  PRUBRI_6G404000 [CAL9002357.1]
  PRUBRI_1G819500 [CAL8997640.1]
GT47
  PRUBRI_6G332100 (fragment) [CAL9001638.1]
  PRUBRI_5G119400 [CAL9029515.1]
  PRUBRI_1G754300 [CAL8996988.1]
  PRUBRI_1G709300 [CAL8996538.1]
  PRUBRI_6G332300 (fragment) [CAL9001640.1]
  PRUBRI_2G428600 [CAL9008109.1]
  PRUBRI_1G254100 [CAL8991986.1]
  PRUBRI_2G474200 (fragment) [CAL9008565.1]
  PRUBRI_1G255200 (fragment) [CAL8991997.1]
  PRUBRI_6G086900 [CAL8999186.1]
  PRUBRI_7G045600 [CAL9024502.1]
  PRUBRI_6G544000 [CAL9003757.1]
  PRUBRI_8G370700 [CAL9023399.1]
  PRUBRI_1G877600 [CAL8998221.1]
  PRUBRI_4G132200 [CAL9016254.1]
  PRUBRI_1G254200 [CAL8991987.1]
  PRUBRI_8G104300 [CAL9020735.1]
  PRUBRI_5G296700 [CAL9031288.1]
  PRUBRI_1G754400 [CAL8996989.1]
  PRUBRI_7G177600 [CAL9025822.1]
  PRUBRI_4G459300 [CAL9019525.1]
  PRUBRI_7G256000 [CAL9026606.1]
  PRUBRI_6G359400 [CAL9001911.1]
  PRUBRI_1G254500 [CAL8991990.1]
  PRUBRI_1G254400 [CAL8991989.1]
  PRUBRI_6G135100 [CAL8999668.1]
  PRUBRI_1G427000 [CAL8993715.1]
  PRUBRI_1G407000 [CAL8993515.1]
  PRUBRI_1G400200 [CAL8993447.1]
  PRUBRI_7G376300 (fragment) [CAL9027809.1]
  PRUBRI_1G254300 [CAL8991988.1]
  PRUBRI_5G100700 [CAL9029328.1]
  PRUBRI_6G331900 (fragment) [CAL9001636.1]
  PRUBRI_4G458800 [CAL9019520.1]
  PRUBRI_2G520900 [CAL9009032.1]
  PRUBRI_8G005100 [CAL9019743.1]
  PRUBRI_8G320500 (fragment) [CAL9022897.1]
  PRUBRI_3G365800 [CAL9013483.1]
  PRUBRI_5G235300 [CAL9030674.1]
  PRUBRI_8G024800 [CAL9019940.1]
GT47+GT106
  PRUBRI_7G017400 [CAL9024220.1]
GT47+GT47
  PRUBRI_6G544200 [CAL9003759.1]
  PRUBRI_7G377400 [CAL9027820.1]
GT47+GT47+GT47
  PRUBRI_7G403200 [CAL9028078.1]
GT48
  PRUBRI_3G339100 [CAL9013216.1]
  PRUBRI_4G187700 [CAL9016809.1]
  PRUBRI_6G015100 (fragment) [CAL8998468.1]
  PRUBRI_2G012100 [CAL9003944.1]
  PRUBRI_4G055100 [CAL9015483.1]
  PRUBRI_3G268800 [CAL9012513.1]
  PRUBRI_6G015600 [CAL8998473.1]
  PRUBRI_4G424900 [CAL9019181.1]
  PRUBRI_5G253600 [CAL9030857.1]
GT50
  PRUBRI_8G317400 [CAL9022866.1]
GT51
  PRUBRI_1G774600 [CAL8997191.1]
GT57
  PRUBRI_1G853600 [CAL8997981.1]
  PRUBRI_2G256400 [CAL9006387.1]
GT58
  PRUBRI_8G421900 [CAL9023911.1]
GT59
  PRUBRI_6G421200 [CAL9002529.1]
GT61
  PRUBRI_1G518800 [CAL8994633.1]
  PRUBRI_4G301900 [CAL9017951.1]
  PRUBRI_7G160600 [CAL9025652.1]
  PRUBRI_4G280600 (fragment) [CAL9017738.1]
  PRUBRI_5G332400 [CAL9031645.1]
  PRUBRI_7G160800 [CAL9025654.1]
  PRUBRI_1G518900 (fragment) [CAL8994634.1]
  PRUBRI_5G332600 [CAL9031647.1]
GT64
  PRUBRI_2G476300 [CAL9008586.1]
  PRUBRI_2G435100 [CAL9008174.1]
  PRUBRI_1G716900 [CAL8996614.1]
  PRUBRI_2G211700 [CAL9005940.1]
GT66
  PRUBRI_5G348500 [CAL9031806.1]
  PRUBRI_7G375800 [CAL9027804.1]
GT75
  PRUBRI_6G543200 [CAL9003749.1]
  PRUBRI_7G169100 [CAL9025737.1]
  PRUBRI_5G243800 [CAL9030759.1]
  PRUBRI_2G035300 [CAL9004176.1]
  PRUBRI_5G314700 [CAL9031468.1]
  PRUBRI_3G438200 [CAL9014207.1]
  PRUBRI_1G527500 (fragment) [CAL8994720.1]
  PRUBRI_1G527600 [CAL8994721.1]
GT76
  PRUBRI_6G010200 [CAL8998419.1]
GT77
  PRUBRI_5G019500 [CAL9028516.1]
  PRUBRI_3G500100 [CAL9014826.1]
  PRUBRI_2G456200 (fragment) [CAL9008385.1]
  PRUBRI_1G585500 [CAL8995300.1]
  PRUBRI_2G354600 [CAL9007369.1]
  PRUBRI_5G346800 [CAL9031789.1]
  PRUBRI_2G456700 (fragment) [CAL9008390.1]
  PRUBRI_2G259900 [CAL9006422.1]
  PRUBRI_2G456800 [CAL9008391.1]
  PRUBRI_8G233600 [CAL9022028.1]
  PRUBRI_1G470200 [CAL8994147.1]
  PRUBRI_1G630200 [CAL8995747.1]
GT95
  PRUBRI_4G393500 [CAL9018867.1]
  PRUBRI_2G071000 [CAL9004533.1]
  PRUBRI_1G757000 [CAL8997015.1]
GT96+GT96
  PRUBRI_3G492100 [CAL9014746.1]
GT106
  PRUBRI_5G316700 [CAL9031488.1]
  PRUBRI_1G531200 [CAL8994757.1]
  PRUBRI_3G436300 [CAL9014188.1]
  PRUBRI_5G249100 [CAL9030812.1]
  PRUBRI_1G776200 [CAL8997207.1]
  PRUBRI_8G325000 [CAL9022942.1]
  PRUBRI_5G053600 (fragment) [CAL9028857.1]
  PRUBRI_3G023200 [CAL9009404.1]
  PRUBRI_1G473000 [CAL8994175.1]
  PRUBRI_6G355300 [CAL9001870.1]
  PRUBRI_2G009300 [CAL9003916.1]
  PRUBRI_3G106800 [CAL9010453.1]
  PRUBRI_5G048100 [CAL9028802.1]
  PRUBRI_7G352300 [CAL9027569.1]
  PRUBRI_6G439700 [CAL9002714.1]
  PRUBRI_8G324700 (fragment) [CAL9022939.1]
  PRUBRI_2G432500 [CAL9008148.1]
  PRUBRI_1G516200 [CAL8994607.1]
  PRUBRI_3G436400 [CAL9014189.1]
  PRUBRI_8G330200 (fragment) [CAL9022994.1]
  PRUBRI_1G531300 [CAL8994758.1]
  PRUBRI_1G233000 [CAL8991775.1]
  PRUBRI_1G836400 [CAL8997809.1]
  PRUBRI_6G312200 (fragment) [CAL9001439.1]
  PRUBRI_5G104600 [CAL9029367.1]
  PRUBRI_1G600100 [CAL8995446.1]
  PRUBRI_4G016700 [CAL9015099.1]
  PRUBRI_1G568100 [CAL8995126.1]
  PRUBRI_4G074500 [CAL9015677.1]
  PRUBRI_8G320100 (fragment) [CAL9022893.1]
  PRUBRI_1G808600 [CAL8997531.1]
GT106+GT106
  PRUBRI_1G797900 [CAL8997424.1]
GT116
  PRUBRI_2G039100 [CAL9004214.1]
  PRUBRI_8G117800 [CAL9020870.1]
  PRUBRI_8G315100 [CAL9022843.1]
  PRUBRI_4G229900 [CAL9017230.1]
  PRUBRI_1G509200 [CAL8994537.1]
  PRUBRI_4G092800 [CAL9015860.1]
  PRUBRI_4G056200 [CAL9015494.1]
GTnc
  PRUBRI_4G018000 [CAL9015112.1]
  PRUBRI_3G067000 [CAL9009854.1]
  PRUBRI_2G354700 [CAL9007370.1]
  PRUBRI_5G018000 [CAL9028501.1]
  PRUBRI_1G492800 [CAL8994373.1]
  PRUBRI_3G492400 [CAL9014749.1]
PL1
  PRUBRI_6G413200 [CAL9002449.1]
  PRUBRI_5G350500 [CAL9031826.1]
  PRUBRI_1G857800 [CAL8998023.1]
  PRUBRI_2G412000 [CAL9007943.1]
  PRUBRI_4G019100 [CAL9015123.1]
  PRUBRI_2G386100 [CAL9007684.1]
  PRUBRI_3G489200 [CAL9014717.1]
  PRUBRI_5G257300 [CAL9030894.1]
  PRUBRI_7G262300 [CAL9026669.1]
  PRUBRI_1G464800 [CAL8994093.1]
  PRUBRI_8G361600 [CAL9023308.1]
  PRUBRI_4G031400 (fragment) [CAL9015246.1]
  PRUBRI_1G857400 [CAL8998019.1]
  PRUBRI_5G289600 [CAL9031217.1]
  PRUBRI_3G465200 [CAL9014477.1]
  PRUBRI_1G083100 [CAL8990276.1]
PL1+PL1
  PRUBRI_1G500700 [CAL8994452.1]
PL4
  PRUBRI_6G364700 [CAL9001964.1]
  PRUBRI_1G815300 [CAL8997598.1]
  PRUBRI_4G020600 [CAL9015138.1]
  PRUBRI_1G815200 [CAL8997597.1]
  PRUBRI_1G814500 [CAL8997590.1]
PL4+PL4
  PRUBRI_1G813500 [CAL8997580.1]
CE8
  PRUBRI_3G041900 [CAL9009591.1]
  PRUBRI_2G113500 [CAL9004958.1]
  PRUBRI_7G340900 (fragment) [CAL9027455.1]
  PRUBRI_7G344800 [CAL9027494.1]
  PRUBRI_1G192100 [CAL8991366.1]
  PRUBRI_6G500800 [CAL9003325.1]
  PRUBRI_3G005300 [CAL9009225.1]
  PRUBRI_3G456100 [CAL9014386.1]
  PRUBRI_7G342000 [CAL9027466.1]
  PRUBRI_2G296700 [CAL9006790.1]
  PRUBRI_1G191700 [CAL8991362.1]
  PRUBRI_1G626000 [CAL8995705.1]
  PRUBRI_1G625500 [CAL8995700.1]
  PRUBRI_7G030900 [CAL9024355.1]
  PRUBRI_2G456100 [CAL9008384.1]
  PRUBRI_2G133000 [CAL9005153.1]
  PRUBRI_3G297300 [CAL9012798.1]
  PRUBRI_2G390200 [CAL9007725.1]
  PRUBRI_7G258600 [CAL9026632.1]
  PRUBRI_2G456600 [CAL9008389.1]
  PRUBRI_3G352900 [CAL9013354.1]
  PRUBRI_2G113600 [CAL9004959.1]
  PRUBRI_4G318400 [CAL9018116.1]
  PRUBRI_1G285200 [CAL8992297.1]
  PRUBRI_7G027200 [CAL9024318.1]
  PRUBRI_2G456300 (fragment) [CAL9008386.1]
  PRUBRI_6G375600 [CAL9002073.1]
  PRUBRI_3G010300 (fragment) [CAL9009275.1]
  PRUBRI_2G297000 [CAL9006793.1]
  PRUBRI_7G341800 [CAL9027464.1]
  PRUBRI_7G344400 [CAL9027490.1]
  PRUBRI_1G191800 [CAL8991363.1]
  PRUBRI_2G225200 [CAL9006075.1]
  PRUBRI_2G468300 [CAL9008506.1]
  PRUBRI_1G010400 [CAL8989549.1]
  PRUBRI_5G108800 [CAL9029409.1]
  PRUBRI_3G042000 [CAL9009592.1]
  PRUBRI_1G193000 [CAL8991375.1]
  PRUBRI_6G491900 (fragment) [CAL9003236.1]
  PRUBRI_8G427600 [CAL9023968.1]
  PRUBRI_1G167100 [CAL8991116.1]
  PRUBRI_6G528100 [CAL9003598.1]
  PRUBRI_2G224800 [CAL9006071.1]
  PRUBRI_1G573400 [CAL8995179.1]
  PRUBRI_2G226300 [CAL9006086.1]
  PRUBRI_8G427500 [CAL9023967.1]
  PRUBRI_7G351500 (fragment) [CAL9027561.1]
  PRUBRI_2G224700 [CAL9006070.1]
  PRUBRI_1G167300 (fragment) [CAL8991118.1]
  PRUBRI_7G371900 [CAL9027765.1]
  PRUBRI_2G503500 [CAL9008858.1]
  PRUBRI_1G154500 [CAL8990990.1]
  PRUBRI_2G142900 [CAL9005252.1]
  PRUBRI_2G297200 [CAL9006795.1]
  PRUBRI_2G456500 (fragment) [CAL9008387.1]
  PRUBRI_7G024200 [CAL9024288.1]
  PRUBRI_1G805400 (fragment) [CAL8997499.1]
  PRUBRI_7G341600 [CAL9027462.1]
  PRUBRI_8G427400 [CAL9023966.1]
  PRUBRI_1G192900 [CAL8991374.1]
  PRUBRI_6G500900 [CAL9003326.1]
  PRUBRI_7G025600 [CAL9024302.1]
  PRUBRI_4G026400 [CAL9015196.1]
  PRUBRI_1G573100 (fragment) [CAL8995176.1]
  PRUBRI_1G805700 [CAL8997502.1]
  PRUBRI_2G468400 [CAL9008507.1]
  PRUBRI_7G341700 [CAL9027463.1]
  PRUBRI_7G029100 [CAL9024337.1]
  PRUBRI_7G164700 (fragment) [CAL9025693.1]
  PRUBRI_1G625900 [CAL8995704.1]
CE8+CE8
  PRUBRI_6G375300 [CAL9002070.1]
CE11
  PRUBRI_1G576900 [CAL8995214.1]
CE13
  PRUBRI_6G421900 [CAL9002536.1]
  PRUBRI_6G421300 (fragment) [CAL9002530.1]
  PRUBRI_1G398600 [CAL8993431.1]
  PRUBRI_2G486700 [CAL9008690.1]
  PRUBRI_1G793600 [CAL8997381.1]
  PRUBRI_3G002200 [CAL9009194.1]
CE13+CE13
  PRUBRI_6G480600 [CAL9003123.1]
  PRUBRI_5G024300 [CAL9028564.1]
CEnc
  PRUBRI_1G112900 [CAL8990574.1]
AA1
  PRUBRI_8G226900 [CAL9021961.1]
  PRUBRI_5G336300 [CAL9031684.1]
  PRUBRI_2G519400 [CAL9009017.1]
  PRUBRI_8G093100 [CAL9020623.1]
  PRUBRI_1G848200 [CAL8997927.1]
  PRUBRI_2G445300 [CAL9008276.1]
  PRUBRI_8G096200 [CAL9020654.1]
  PRUBRI_2G433500 [CAL9008158.1]
  PRUBRI_7G305500 [CAL9027101.1]
  PRUBRI_6G084500 [CAL8999162.1]
  PRUBRI_8G224700 [CAL9021939.1]
  PRUBRI_6G072200 [CAL8999039.1]
  PRUBRI_6G057200 [CAL8998889.1]
  PRUBRI_6G425700 [CAL9002574.1]
  PRUBRI_6G442200 [CAL9002739.1]
  PRUBRI_6G438400 (fragment) [CAL9002701.1]
  PRUBRI_6G301200 [CAL9001329.1]
  PRUBRI_8G225100 [CAL9021943.1]
  PRUBRI_6G406300 [CAL9002380.1]
  PRUBRI_6G437900 [CAL9002696.1]
  PRUBRI_8G097000 (fragment) [CAL9020662.1]
  PRUBRI_6G103700 [CAL8999354.1]
  PRUBRI_2G519100 [CAL9009014.1]
  PRUBRI_2G369300 [CAL9007516.1]
  PRUBRI_6G103900 [CAL8999356.1]
  PRUBRI_6G425900 [CAL9002576.1]
  PRUBRI_8G097900 [CAL9020671.1]
  PRUBRI_8G211100 (fragment) [CAL9021803.1]
AA1+AA1
  PRUBRI_8G093700 [CAL9020629.1]
AA2
  PRUBRI_1G752000 [CAL8996965.1]
  PRUBRI_8G310800 [CAL9022800.1]
  PRUBRI_6G107600 [CAL8999393.1]
  PRUBRI_7G319900 [CAL9027245.1]
  PRUBRI_7G319800 [CAL9027244.1]
  PRUBRI_6G407100 [CAL9002388.1]
  PRUBRI_1G766600 [CAL8997111.1]
AA3
  PRUBRI_1G132100 [CAL8990766.1]
  PRUBRI_1G130600 [CAL8990751.1]
  PRUBRI_1G132800 (fragment) [CAL8990773.1]
  PRUBRI_1G130000 [CAL8990745.1]
  PRUBRI_2G478600 [CAL9008609.1]
  PRUBRI_1G130500 (fragment) [CAL8990750.1]
  PRUBRI_3G328700 [CAL9013112.1]
  PRUBRI_1G130800 [CAL8990753.1]
  PRUBRI_1G133300 (fragment) [CAL8990778.1]
  PRUBRI_1G130900 [CAL8990754.1]
  PRUBRI_1G131800 (fragment) [CAL8990763.1]
  PRUBRI_1G129900 [CAL8990744.1]
  PRUBRI_1G011200 [CAL8989557.1]
  PRUBRI_1G512400 [CAL8994569.1]
  PRUBRI_5G163600 [CAL9029957.1]
  PRUBRI_1G131200 [CAL8990757.1]
  PRUBRI_3G062300 [CAL9009807.1]
  PRUBRI_1G140300 [CAL8990848.1]
AA5
  PRUBRI_1G616200 [CAL8995607.1]
  PRUBRI_1G615600 [CAL8995601.1]
  PRUBRI_5G259800 [CAL9030919.1]
  PRUBRI_1G499500 [CAL8994440.1]
  PRUBRI_6G434900 [CAL9002666.1]
  PRUBRI_1G615700 [CAL8995602.1]
  PRUBRI_5G223300 [CAL9030554.1]
  PRUBRI_6G520800 [CAL9003525.1]
  PRUBRI_1G710900 [CAL8996554.1]
AA5+GH16
  PRUBRI_7G379100 [CAL9027837.1]
AA6
  PRUBRI_4G036400 [CAL9015296.1]
  PRUBRI_8G234000 [CAL9022032.1]
  PRUBRI_7G297300 [CAL9027019.1]
  PRUBRI_4G247400 [CAL9017406.1]
  PRUBRI_6G069900 [CAL8999016.1]
AAnc
  PRUBRI_6G305000 [CAL9001367.1]
  PRUBRI_6G228000 [CAL9000597.1]
  PRUBRI_2G385600 (fragment) [CAL9007679.1]
  PRUBRI_6G001300 [CAL8998330.1]
  PRUBRI_4G158700 [CAL9016519.1]
  PRUBRI_4G020500 [CAL9015137.1]
  PRUBRI_2G468000 [CAL9008503.1]
  PRUBRI_8G378400 [CAL9023476.1]
  PRUBRI_7G280300 [CAL9026849.1]
  PRUBRI_1G602500 [CAL8995470.1]
  PRUBRI_8G319400 [CAL9022886.1]
  PRUBRI_1G130400 (fragment) [CAL8990749.1]
  PRUBRI_7G280400 [CAL9026850.1]
  PRUBRI_1G131400 (fragment) [CAL8990759.1]
  PRUBRI_2G385500 [CAL9007678.1]
  PRUBRI_5G021500 [CAL9028536.1]
  PRUBRI_3G391700 [CAL9013742.1]
  PRUBRI_1G133200 (fragment) [CAL8990777.1]
  PRUBRI_6G001000 [CAL8998327.1]
  PRUBRI_6G000900 [CAL8998326.1]
CBM18
  PRUBRI_1G111500 [CAL8990560.1]
  PRUBRI_2G301400 [CAL9006837.1]
CBM18+GH19
  PRUBRI_1G112500 [CAL8990570.1]
  PRUBRI_7G327100 [CAL9027317.1]
  PRUBRI_8G321800 [CAL9022910.1]
  PRUBRI_7G327000 [CAL9027316.1]
  PRUBRI_1G350600 [CAL8992951.1]
  PRUBRI_1G111900 [CAL8990564.1]
  PRUBRI_1G112300 [CAL8990568.1]
CBM20
  PRUBRI_1G277000 [CAL8992215.1]
  PRUBRI_6G446300 [CAL9002780.1]
  PRUBRI_6G069200 [CAL8999009.1]
CBM20+CBM20+GH77
  PRUBRI_7G049500 [CAL9024541.1]
CBM43
  PRUBRI_4G155700 [CAL9016489.1]
  PRUBRI_4G085300 [CAL9015785.1]
  PRUBRI_4G007600 [CAL9015008.1]
  PRUBRI_5G310800 [CAL9031429.1]
  PRUBRI_3G005700 [CAL9009229.1]
  PRUBRI_1G524200 [CAL8994687.1]
  PRUBRI_3G375400 [CAL9013579.1]
  PRUBRI_3G337100 [CAL9013196.1]
  PRUBRI_6G483500 [CAL9003152.1]
  PRUBRI_4G189400 [CAL9016826.1]
  PRUBRI_3G205900 [CAL9011768.1]
  PRUBRI_1G013400 [CAL8989579.1]
  PRUBRI_4G097300 [CAL9015905.1]
  PRUBRI_4G097400 (fragment) [CAL9015906.1]
  PRUBRI_4G102300 [CAL9015955.1]
  PRUBRI_3G348300 [CAL9013308.1]
CBM43+CBM43
  PRUBRI_6G470900 [CAL9003026.1]
CBM45
  PRUBRI_1G501800 [CAL8994468.1]
CBM45+CBM45
  PRUBRI_1G813200 [CAL8997577.1]
  PRUBRI_1G813000 [CAL8997575.1]
  PRUBRI_1G475200 [CAL8994197.1]
CBM45+CBM45+GH13
  PRUBRI_1G500400 [CAL8994449.1]
CBM48
  PRUBRI_7G154300 [CAL9025589.1]
  PRUBRI_3G370300 [CAL9013528.1]
  PRUBRI_1G498800 [CAL8994433.1]
  PRUBRI_2G210700 [CAL9005930.1]
  PRUBRI_3G478500 [CAL9014610.1]
  PRUBRI_1G203200 [CAL8991477.1]
  PRUBRI_4G004200 [CAL9014974.1]
CBM48+GH13
  PRUBRI_1G798600 [CAL8997431.1]
  PRUBRI_1G091900 [CAL8990364.1]
  PRUBRI_8G408700 [CAL9023779.1]
  PRUBRI_2G385800 [CAL9007681.1]
  PRUBRI_7G249100 [CAL9026537.1]
  PRUBRI_1G599500 [CAL8995440.1]
CBM50
  PRUBRI_3G412400 [CAL9013949.1]
  PRUBRI_3G171600 [CAL9011290.1]
  PRUBRI_1G087000 [CAL8990315.1]
  PRUBRI_7G356600 [CAL9027612.1]
  PRUBRI_4G042900 [CAL9015361.1]
  PRUBRI_3G412300 [CAL9013948.1]
  PRUBRI_5G007200 (fragment) [CAL9028393.1]
  PRUBRI_7G295000 [CAL9026996.1]
CBM50+CBM50
  PRUBRI_8G325200 [CAL9022944.1]
CBM53+CBM53+CBM53+GT5+GT31
  PRUBRI_4G021900 [CAL9015151.1]
CBM92+GH5
  PRUBRI_6G344400 [CAL9001761.1]
  PRUBRI_6G310400 [CAL9001421.1]
CBM95+GT92
  PRUBRI_4G141800 [CAL9016350.1]
  PRUBRI_5G007600 [CAL9028397.1]
CBMnc
  PRUBRI_6G162600 [CAL8999943.1]
  PRUBRI_4G081400 [CAL9015746.1]
  PRUBRI_2G410600 [CAL9007929.1]
  PRUBRI_4G080700 [CAL9015739.1]
  PRUBRI_4G196700 [CAL9016899.1]
  PRUBRI_4G164800 [CAL9016580.1]
  PRUBRI_4G081200 [CAL9015744.1]
  PRUBRI_3G368000 [CAL9013505.1]
  PRUBRI_6G160200 [CAL8999919.1]
  PRUBRI_6G525000 [CAL9003567.1]
  PRUBRI_3G329900 [CAL9013124.1]
  PRUBRI_4G196300 [CAL9016895.1]
  PRUBRI_1G168400 [CAL8991129.1]
  PRUBRI_8G220100 [CAL9021893.1]
  PRUBRI_4G105100 [CAL9015983.1]
  PRUBRI_4G081300 [CAL9015745.1]
  PRUBRI_4G197300 [CAL9016905.1]
  PRUBRI_4G221700 [CAL9017149.1]
  PRUBRI_4G197000 [CAL9016902.1]
  PRUBRI_6G366100 [CAL9001978.1]
CBMnc+CBMnc
  PRUBRI_4G059600 [CAL9015528.1]
  PRUBRI_4G238100 [CAL9017313.1]
  PRUBRI_2G491300 [CAL9008736.1]
  PRUBRI_6G528500 [CAL9003602.1]
  PRUBRI_6G473500 [CAL9003052.1]
  PRUBRI_4G121900 [CAL9016151.1]
CBMnc+CBMnc+CBMnc+GH10
  PRUBRI_1G671100 [CAL8996156.1]
CBMnc+GH10
  PRUBRI_8G288500 [CAL9022577.1]
  PRUBRI_8G288000 [CAL9022572.1]
CBMnc+GH10+CBMnc+GH10
  PRUBRI_8G287900 [CAL9022571.1]